Pyruvate fermentation in Anaerostipes caccae L1-92

Class: Fermentation. Proteins placed by automatic annotation (unreviewed entries).

Sub-pathway: formate from pyruvate
Step 1 of 1: formate C-acetyltransferase (EC 2.3.1.54). Genes: pflB (ANACAC_03101, B0MHY9)
  formate + acetyl-CoA = pyruvate + CoA [RHEA:11844]
